RNA processing > messenger ribonucleoparticle (mRNP) export > TREX/THO mRNP trafficking complex > THO subcomplex
Malus domestica, MapMan bin assignment (PLAZA 5.0)

Identifier: 16.10.1.1
Parent bin: RNA processing > messenger ribonucleoparticle (mRNP) export > TREX/THO mRNP trafficking complex
Child terms with annotated genes: RNA processing > messenger ribonucleoparticle (mRNP) export > TREX/THO mRNP trafficking complex > THO subcomplex > component THOC1/HPR1 (1); RNA processing > messenger ribonucleoparticle (mRNP) export > TREX/THO mRNP trafficking complex > THO subcomplex > component THOC2/Tho2 (1); RNA processing > messenger ribonucleoparticle (mRNP) export > TREX/THO mRNP trafficking complex > THO subcomplex > component THOC3/Tex1 (2); RNA processing > messenger ribonucleoparticle (mRNP) export > TREX/THO mRNP trafficking complex > THO subcomplex > component THOC5 (4); RNA processing > messenger ribonucleoparticle (mRNP) export > TREX/THO mRNP trafficking complex > THO subcomplex > component THOC6 (2); RNA processing > messenger ribonucleoparticle (mRNP) export > TREX/THO mRNP trafficking complex > THO subcomplex > component THOC7 (4)

RNA processing > messenger ribonucleoparticle (mRNP) export > TREX/THO mRNP trafficking complex > THO subcomplex > component THOC1/HPR1 (1):
- MD14G1003800

RNA processing > messenger ribonucleoparticle (mRNP) export > TREX/THO mRNP trafficking complex > THO subcomplex > component THOC2/Tho2 (1):
MD09G1258800

RNA processing > messenger ribonucleoparticle (mRNP) export > TREX/THO mRNP trafficking complex > THO subcomplex > component THOC3/Tex1 (2):
- MD03G1040700
- MD11G1042100

RNA processing > messenger ribonucleoparticle (mRNP) export > TREX/THO mRNP trafficking complex > THO subcomplex > component THOC5 (4):
MD08G1099200, MD08G1099300, MD08G1099500, MD15G1081700

RNA processing > messenger ribonucleoparticle (mRNP) export > TREX/THO mRNP trafficking complex > THO subcomplex > component THOC6 (2):
MD02G1082800, MD15G1210900

RNA processing > messenger ribonucleoparticle (mRNP) export > TREX/THO mRNP trafficking complex > THO subcomplex > component THOC7 (4):
MD00G1125800, MD10G1023900, MD05G1022700, MD05G1023000
